EMBL GEMs Propionibacterium cyclohexanicum DSM 16859: Glycerolipid metabolism
Organism: Propionibacterium cyclohexanicum DSM 16859
3 reactions and 4 genes.
The model file names no subsystems; reactions are grouped by the subsystem or pathway that their identifiers have in BiGG, VMH, KEGG or MetaCyc, so a group may be only a fragment of its pathway.

1. Alcohol dehydrogenase  glycerol  NADP (ALCD19y), EC 1.1.1.72
   D-Glyceraldehyde + H+ + NADPH -> Glycerol + NADP+  (cytosol)
   Genes: WP_091966464.1 or WP_091966879.1

2. Dihydroxyacetone kinase (DHAK), EC 2.7.1.29
   ATP + Dihydroxyacetone -> ADP + Dihydroxyacetone phosphate + H+  (cytosol)
   Genes: WP_091970937.1

3. D-Glyceraldehyde dehydrogenase (GLYALDDr), EC 1.2.1.3
   D-Glyceraldehyde + H2O + NAD+ -> (R)-Glycerate + 2 H+ + NADH  (cytosol)
   Genes: WP_091968898.1

Genes: WP_091966464.1, WP_091966879.1, WP_091970937.1, WP_091968898.1